A KEGG organism pathway
Organism: Apodemus sylvaticus (European woodmouse) (Eukaryotes > Animals > Mammals > Rodents)
Projected from a reference pathway through KEGG orthologs, so not all of it need apply to this organism.

[Interactions and regulation (reference wiring, genes placed by orthology)]
L-Glutamate is linked to Grm1/Grm5, Grm2 group (Grm2, Grm3, Grm4, Grm6, Grm7, Grm8), Grin3a group (Grin3a, Grin3b, Grin1, Grin2a, Grin2b, Grin2c, Grin2d), Gria1 group (Gria1, Gria2, Gria3, 127689862 [GRIA4]), Grik1 group (Grik1, Grik2, Grik3, Grik4, Grik5) and Slc1a1 group (Slc1a1, Slc1a2, Slc1a3, Slc1a6, Slc1a7) (relation type not given).
Grm1/Grm5 activates 127689275 [GNAQ] and 127684725 [GNAS]/127686338 [GNAS]/127686341 [GNAS].
127689275 [GNAQ] activates Plcb2 group (Plcb2, Plcb1, Plcb4, Plcb3).
Plcb2 group is linked to Prkca/Prkcb/Prkcg via Diacylglycerol.
127684725 [GNAS]/127686338 [GNAS]/127686341 [GNAS] activates Adcy1 group (Adcy1, Adcy2, Adcy3, Adcy5, Adcy6, Adcy7, Adcy8, Adcy9, Adcy4).
Adcy1 group is linked to Prkaca/Prkacb via 3',5'-Cyclic AMP.
Grm2 group activates Gnb5 group (Gnb5, Gnai1, Gnai3, Gnai2, Gnao1, Gnb1, Gnb2, Gnb3, Gng3, Gng4, Gng5, Gng7, Gng10, Gng11, Gngt1, Gngt2, Gng13, Gng2, Gng14, Gng12, Gnb4, Gng8, 127686278 [GNG3], 127690213 [GNG4], 127684537 [GNG5], 127689520 [GNG5], 127694007 [GNG5], 127694204 [GNG5], 127696223 [GNG5]).
Gnb5 group inhibits Adcy2 group (Adcy1, Adcy2, Adcy3, Adcy5, Adcy6, Adcy7, Adcy8, Adcy9, Adcy4, Gabrr3, Gabrr2, 127680622 [GABRR]).
Calcium cation/Sodium cation is linked to Grin3a group (relation type not given).
Sodium cation is linked to Gria1 group (relation type not given).
L-Adrenaline/L-Noradrenaline is linked to Adra1d/Adra1b/Adra1a, Adrb1/Adrb2, Adra2a/Adra2b/Adra2c and Slc6a2 (relation type not given).
Adra1d/Adra1b/Adra1a activates Gna11/127689275 [GNAQ].
Gna11/127689275 [GNAQ] activates Plcb2 group.
Adra2a/Adra2b/Adra2c activates Gnb5 group.
Gnb5 group inhibits Adcy1 group.
Adrb1/Adrb2 activates 127684725 [GNAS]/127686338 [GNAS]/127686341 [GNAS].
L-Adrenaline/L-Noradrenaline is linked to Slc18a1/Slc18a2 (relation type not given).
Sodium cation/Calcium cation is linked to Grik1 group (relation type not given).
L-Glutamate is linked to Slc17a8/Slc17a6/Slc17a7 (relation type not given).
Histamine is linked to Hrh1, Hrh2 and Hrh3 (relation type not given).
Hrh3 activates Gnb5 group.
Hrh2 activates 127684725 [GNAS]/127686338 [GNAS]/127686341 [GNAS].
Hrh1 activates Gna11/127689275 [GNAQ].
Histamine is linked to Slc18a1/Slc18a2 (relation type not given).
4-Aminobutanoate is linked to Gabbr1/Gabbr2, Gabrr3 group (Gabrr3, Gabrr2, Gabra3, Gabra5, Gabra6, Gabra1, Gabra4, Gabra2, Gabrb3, Gabrb2, Gabrb1, Gabrd, Gabre, Gabrg3, Gabrg2, Gabrg1, Gabrp, Gabrq, 127680622 [GABRR]) and Slc6a1 group (Slc6a1, Slc6a11, Slc6a12, Slc6a13) (relation type not given).
Gabbr1/Gabbr2 activates Gnb5 group.
Glycine is linked to Glra1/Glrb/Glra3 and Slc6a5/Slc6a9 (relation type not given).
Cl- is linked to Glra1/Glrb/Glra3 (relation type not given).
4-Aminobutanoate is linked to Slc32a1 (relation type not given).
ATP/ADP/UTP is linked to P2ry1 group (P2ry1, P2ry2, P2ry4, P2ry6) (relation type not given).
P2ry1 group activates Gna11/127689275 [GNAQ].
Acetylcholine is linked to Chrm1/Chrm3/Chrm5, Chrm2/Chrm4 and Chrna3 group (Chrna3, Chrna4, Chrna7, Chrnb2, Chrnb4, Chrna6) (relation type not given).
Chrm2/Chrm4 activates Gnb5 group.
Chrm1/Chrm3/Chrm5 activates Gna11/127689275 [GNAQ].
Glycine is linked to Slc32a1 (relation type not given).
ADP/UDP-glucose is linked to P2ry13/P2ry12/P2ry14 (relation type not given).
P2ry13/P2ry12/P2ry14 activates Gnb5 group.
ATP is linked to P2rx2 group (P2rx2, P2rx3, P2rx4, P2rx5, P2rx6) (relation type not given).
ATP is linked to Adora1/Adora3 (relation type not given).
Adora1/Adora3 activates 127684725 [GNAS]/127686338 [GNAS]/127686341 [GNAS].
Adenosine is linked to Adora2a/Adora2b (relation type not given).
Adora2a/Adora2b activates Gnb5 group.
Sodium cation/Calcium cation is linked to P2rx2 group (relation type not given).
Ache is linked to Chat via Choline.
Chat is linked to Slc18a3 via Acetylcholine.
Sodium cation/Calcium cation is linked to Chrna3 group (relation type not given).
Pomc activates Mc3r/Mc4r.
Mc3r/Mc4r activates 127684725 [GNAS]/127686338 [GNAS]/127686341 [GNAS].
Dopamine is linked to Drd1, Drd5, Drd2/Drd3/Drd4 and Slc6a3 (relation type not given).
Drd1 activates 127689275 [GNAQ].
Drd2/Drd3/Drd4 activates Gnb5 group.
Gnb5 group inhibits Adcy5.
Drd5 activates Gnal group (Gnal, 127684725 [GNAS], 127686338 [GNAS], 127686341 [GNAS]).
Gnal group activates Adcy5.
Adcy5 is linked to Prkaca/Prkacb via 3',5'-Cyclic AMP.
Dopamine is linked to Slc18a1/Slc18a2 (relation type not given).
Agrp inhibits Mc3r/Mc4r.
Pomc activates Ogfr group (Ogfr, Ogfrl1, Oprd1, Oprk1, Oprl1, Oprm1).
Ogfr group activates Gnb5 group.
Pdyn activates Ogfr group.
Tac4/Tac1 activates Tacr1.
Tacr1 activates Gna11/127689275 [GNAQ].
Serotonin is linked to Htr2c/Htr2a/Htr2b, Htr4/Htr6/Htr7, Htr1f group (Htr1f, Htr1a, Htr1d, Htr1b, Htr5a, 127697447 [HTR5]), Htr3b/Htr3a and Slc6a4 (relation type not given).
Htr1f group activates Gnb5 group.
Htr4/Htr6/Htr7 activates 127684725 [GNAS]/127686338 [GNAS]/127686341 [GNAS].
Htr2c/Htr2a/Htr2b activates Gna11/127689275 [GNAQ].
Tac1 activates Tacr2.
Tacr2 activates Gna11/127689275 [GNAQ].
Tac3 activates Tacr3.
Tacr3 activates Gna11/127689275 [GNAQ].
Sodium cation is linked to Htr3b/Htr3a (relation type not given).
Serotonin is linked to Slc18a1/Slc18a2 (relation type not given).

[Genes]
Chat (127691048): choline O-acetyltransferase [K00623; EC 2.3.1.6]
Ache (127673343): (RefSeq) acetylcholinesterase isoform X1 [K01049; EC 3.1.1.7]
Prkca (127693343): classical protein kinase C alpha type [K02677; EC 2.7.11.13]
Chrm1 (127678324): (RefSeq) muscarinic acetylcholine receptor M1 [K04129]
Chrm2 (127678474): (RefSeq) muscarinic acetylcholine receptor M2 [K04130]
Chrm3 (127664866): (RefSeq) muscarinic acetylcholine receptor M3 [K04131]
Chrm4 (127684453): (RefSeq) muscarinic acetylcholine receptor M4 [K04132]
Chrm5 (127684532): (RefSeq) muscarinic acetylcholine receptor M5 [K04133]
Adra1a (127691372): (RefSeq) alpha-1A adrenergic receptor [K04135]
Adra1b (127694885): (RefSeq) alpha-1B adrenergic receptor [K04136]
Adra1d (127685948): (RefSeq) alpha-1D adrenergic receptor [K04137]
Adra2a (127685903): (RefSeq) alpha-2A adrenergic receptor [K04138]
Adra2b (127685871): (RefSeq) alpha-2B adrenergic receptor isoform X1 [K04139]
Adra2c (127696456): (RefSeq) alpha-2C adrenergic receptor [K04140]
Adrb1 (127685545): (RefSeq) beta-1 adrenergic receptor [K04141]
Adrb2 (127663708): (RefSeq) beta-2 adrenergic receptor [K04142]
Drd1 (127664838): (RefSeq) D(1A) dopamine receptor [K04144]
Drd2 (127689908): (RefSeq) D(2) dopamine receptor isoform X1 [K04145]
Drd3 (127666035): (RefSeq) D(3) dopamine receptor isoform X1 [K04146]
Drd4 (127678608): (RefSeq) D(4) dopamine receptor [K04147]
Hrh1 (127677587): (RefSeq) histamine H1 receptor [K04149]
Hrh2 (127664957): (RefSeq) LOW QUALITY PROTEIN: histamine H2 receptor [K04150]
Hrh3 (127684729): (RefSeq) histamine H3 receptor isoform X1 [K04151]
Htr1f (127665911): (RefSeq) 5-hydroxytryptamine receptor 1F [K04153]
Htr1a (127666479): (RefSeq) 5-hydroxytryptamine receptor 1A [K04153]
Htr1d (127680139): (RefSeq) 5-hydroxytryptamine receptor 1D [K04153]
Htr1b (127689634): (RefSeq) 5-hydroxytryptamine receptor 1B [K04153]
Htr2c (127675136): (RefSeq) 5-hydroxytryptamine receptor 2C isoform X1 [K04157]
Htr2a (127691300): (RefSeq) 5-hydroxytryptamine receptor 2A [K04157]
Htr2b (127692186): (RefSeq) 5-hydroxytryptamine receptor 2B [K04157]
Htr4 (127663616): (RefSeq) 5-hydroxytryptamine receptor 4 [K04160]
Htr5a (127677295): (RefSeq) 5-hydroxytryptamine receptor 5A [K04161]
127697447: 5-hydroxytryptamine receptor 5B [K04161]
Htr6 (127680153): (RefSeq) 5-hydroxytryptamine receptor 6 [K04162]
Htr7 (127688030): (RefSeq) 5-hydroxytryptamine receptor 7 isoform X1 [K04163]
Mc3r (127686316): (RefSeq) melanocortin receptor 3 [K04201]
Mc4r (127663812): (RefSeq) melanocortin receptor 4 [K04202]
Oprd1 (127681375): (RefSeq) delta-type opioid receptor [K04213]
Oprk1 (127679795): (RefSeq) kappa-type opioid receptor isoform X1 [K04214]
Oprm1 (127674064): (RefSeq) mu-type opioid receptor [K04215]
Oprl1 (127686414): (RefSeq) nociceptin receptor isoform X1 [K04216]
Tacr1 (127677512): (RefSeq) substance-P receptor [K04222]
Tacr2 (127669949): (RefSeq) substance-K receptor [K04223]
Tacr3 (127682081): (RefSeq) neuromedin-K receptor [K04224]
Adora1 (127697569): (RefSeq) adenosine receptor A1 [K04265]
Adora2a (127670031): (RefSeq) adenosine receptor A2a [K04266]
Adora2b (127694792): (RefSeq) adenosine receptor A2b [K04267]
Adora3 (127682845): (RefSeq) adenosine receptor A3 [K04268]
P2ry2 (127664990): (RefSeq) P2Y purinoceptor 2 [K04269]
P2ry1 (127683305): (RefSeq) P2Y purinoceptor 1 [K04270]
P2ry4 (127675219): (RefSeq) P2Y purinoceptor 4 [K04271]
P2ry6 (127665003): (RefSeq) P2Y purinoceptor 6 [K04272]
P2ry12 (127683318): (RefSeq) P2Y purinoceptor 12 [K04298]
P2ry14 (127683315): (RefSeq) P2Y purinoceptor 14 [K04299]
Prkaca (127671704): (RefSeq) cAMP-dependent protein kinase catalytic subunit alpha [K04345; EC 2.7.11.11]
Prkacb (127682569): (RefSeq) cAMP-dependent protein kinase catalytic subunit beta isoform X1 [K04345; EC 2.7.11.11]
Gng14 (127672173): (RefSeq) putative guanine nucleotide-binding protein G(I)/G(S)/G(O) subunit gamma-14 [K04347]
Gng12 (127678714): (RefSeq) guanine nucleotide-binding protein G(I)/G(S)/G(O) subunit gamma-12 [K04347]
Gnao1 (127672141): (RefSeq) guanine nucleotide-binding protein G(o) subunit alpha isoform X1 [K04534]
Gnb1 (127681767): (RefSeq) guanine nucleotide-binding protein G(I)/G(S)/G(T) subunit beta-1 isoform X1 [K04536]
Gnb2 (127673391): (RefSeq) guanine nucleotide-binding protein G(I)/G(S)/G(T) subunit beta-2 [K04537]
Gnb4 (127683429): (RefSeq) guanine nucleotide-binding protein subunit beta-4 [K04538]
Gnb5 (127688806): (RefSeq) guanine nucleotide-binding protein subunit beta-5 [K04539]
127686278: guanine nucleotide-binding protein G(I)/G(S)/G(O) subunit gamma-3-like [K04540]
Gng3 (127690999): (RefSeq) guanine nucleotide-binding protein G(I)/G(S)/G(O) subunit gamma-3 [K04540]
Gng4 (127665015): (RefSeq) guanine nucleotide-binding protein G(I)/G(S)/G(O) subunit gamma-4 [K04541]
127690213: guanine nucleotide-binding protein G(I)/G(S)/G(O) subunit gamma-4-like [K04541]
Gng5 (127682578): (RefSeq) guanine nucleotide-binding protein G(I)/G(S)/G(O) subunit gamma-5 [K04542]
127684537: guanine nucleotide-binding protein G(I)/G(S)/G(O) subunit gamma-5-like [K04542]
127689520: guanine nucleotide-binding protein G(I)/G(S)/G(O) subunit gamma-5-like [K04542]
127694007: guanine nucleotide-binding protein G(I)/G(S)/G(O) subunit gamma-5-like [K04542]
127694204: guanine nucleotide-binding protein G(I)/G(S)/G(O) subunit gamma-5-like [K04542]
127696223: guanine nucleotide-binding protein G(I)/G(S)/G(O) subunit gamma-5-like [K04542]
Gng7 (127670838): (RefSeq) guanine nucleotide-binding protein G(I)/G(S)/G(O) subunit gamma-7 [K04543]
Gng8 (127684042): (RefSeq) guanine nucleotide-binding protein G(I)/G(S)/G(O) subunit gamma-8 [K04544]
Gng10 (127680830): (RefSeq) guanine nucleotide-binding protein G(I)/G(S)/G(O) subunit gamma-10 [K04545]
Gng11 (127678334): (RefSeq) guanine nucleotide-binding protein G(I)/G(S)/G(O) subunit gamma-11 [K04546]
Gng13 (127694336): (RefSeq) guanine nucleotide-binding protein G(I)/G(S)/G(O) subunit gamma-13 [K04547]
Gngt1 (127677333): (RefSeq) guanine nucleotide-binding protein G(T) subunit gamma-T1 [K04548]
Gngt2 (127693607): (RefSeq) guanine nucleotide-binding protein G(I)/G(S)/G(O) subunit gamma-T2 [K04549]
Grm1 (127673678): (RefSeq) metabotropic glutamate receptor 1 isoform X1 [K04603]
Grm5 (127681427): (RefSeq) metabotropic glutamate receptor 5 isoform X1 [K04604]
Grm2 (127688590): (RefSeq) metabotropic glutamate receptor 2 [K04605]
Grm3 (127677302): (RefSeq) metabotropic glutamate receptor 3 [K04606]
Grm4 (127669960): (RefSeq) metabotropic glutamate receptor 4 [K04607]
Grm6 (127695366): (RefSeq) metabotropic glutamate receptor 6 [K04608]
Grm7 (127679018): (RefSeq) metabotropic glutamate receptor 7 [K04609]
Grm8 (127678408): (RefSeq) metabotropic glutamate receptor 8 [K04610]
Gabbr1 (127669742): (RefSeq) gamma-aminobutyric acid type B receptor subunit 1 isoform X1 [K04615]
Gabbr2 (127680776): (RefSeq) gamma-aminobutyric acid type B receptor subunit 2 [K04615]
Gnai1 (127678282): (RefSeq) guanine nucleotide-binding protein G(i) subunit alpha-1 [K04630]
Gnai3 (127682810): (RefSeq) guanine nucleotide-binding protein G(i) subunit alpha-3 [K04630]
Gnai2 (127688565): (RefSeq) guanine nucleotide-binding protein G(i) subunit alpha-2 [K04630]
127684725: neuroendocrine secretory protein 55 [K04632]
127686338: guanine nucleotide-binding protein G(s) subunit alpha isoforms XLas [K04632]
127686341: guanine nucleotide-binding protein G(s) subunit alpha isoform X1 [K04632]
Gnal (127663559): (RefSeq) guanine nucleotide-binding protein G(olf) subunit alpha isoform X1 [K04633]
127689275: guanine nucleotide-binding protein G(q) subunit alpha [K04634]
Gna11 (127670814): (RefSeq) guanine nucleotide-binding protein subunit alpha-11 [K04635]
Chrna3 (127689047): nicotinic acetylcholine receptor alpha-3 [K04805]
Chrna4 (127686387): nicotinic acetylcholine receptor alpha-4 [K04806]
Chrna6 (127668671): nicotinic acetylcholine receptor alpha-6 [K04808]
Chrna7 (127668050): nicotinic acetylcholine receptor alpha-7 [K04809]
Chrnb2 (127683088): nicotinic acetylcholine receptor beta-2 [K04813]
Chrnb4 (127689045): nicotinic acetylcholine receptor beta-4 [K04815]
Htr3b (127689914): 5-hydroxytryptamine receptor 3 [K04819]
Htr3a (127689916): 5-hydroxytryptamine receptor 3 [K04819]
Slc6a1 (127677586): solute carrier family 6 (neurotransmitter transporter, GABA) member 1 [K05034]
Slc6a2 (127671745): solute carrier family 6 (neurotransmitter transporter, noradrenalin) member 2 [K05035]
Slc6a3 (127666879): solute carrier family 6 (neurotransmitter transporter, dopamine) member 3 [K05036]
Slc6a4 (127694791): solute carrier family 6 (neurotransmitter transporter, serotonin) member 4 [K05037]
Slc6a5 (127668332): solute carrier family 6 (neurotransmitter transporter, glycine) member 5/9 [K05038]
Slc6a9 (127681155): solute carrier family 6 (neurotransmitter transporter, glycine) member 5/9 [K05038]
Slc6a11 (127677585): solute carrier family 6 (neurotransmitter transporter, GABA) member 11 [K05044]
Slc6a12 (127679144): solute carrier family 6 (neurotransmitter transporter, betaine/GABA) member 12 [K05045]
Slc6a13 (127679145): solute carrier family 6 (neurotransmitter transporter, GABA) member 13 [K05046]
Gabra3 (127674928): gamma-aminobutyric acid receptor subunit alpha [K05175]
Gabra5 (127682118): gamma-aminobutyric acid receptor subunit alpha [K05175]
Gabra6 (127694110): gamma-aminobutyric acid receptor subunit alpha [K05175]
Gabra1 (127694115): gamma-aminobutyric acid receptor subunit alpha [K05175]
Gabra4 (127696071): gamma-aminobutyric acid receptor subunit alpha [K05175]
Gabra2 (127696140): gamma-aminobutyric acid receptor subunit alpha [K05175]
Gabrb3 (127682100): gamma-aminobutyric acid receptor subunit beta [K05181]
Gabrb2 (127694337): gamma-aminobutyric acid receptor subunit beta [K05181]
Gabrb1 (127696555): gamma-aminobutyric acid receptor subunit beta [K05181]
Gabrd (127681766): gamma-aminobutyric acid receptor subunit delta [K05184]
Gabre (127675462): gamma-aminobutyric acid receptor subunit epsilon [K05185]
Gabrg3 (127682130): gamma-aminobutyric acid receptor subunit gamma [K05186]
Gabrg2 (127694083): gamma-aminobutyric acid receptor subunit gamma [K05186]
Gabrg1 (127696159): gamma-aminobutyric acid receptor subunit gamma [K05186]
Gabrp (127695286): gamma-aminobutyric acid receptor subunit pi [K05189]
Gabrr3 (127666348): gamma-aminobutyric acid receptor subunit rho [K05190]
Gabrr2 (127680618): gamma-aminobutyric acid receptor subunit rho [K05190]
127680622: gamma-aminobutyric acid receptor subunit rho [K05190]
Gabrq (127675658): gamma-aminobutyric acid receptor subunit theta [K05192]
Glra1 (127694245): glycine receptor alpha-1 [K05193]
Glra3 (127668637): glycine receptor alpha-3 [K05195]
Glrb (127683237): glycine receptor beta [K05196]
Gria1 (127693974): glutamate receptor 1 [K05197]
Gria2 (127683236): glutamate receptor 2 [K05198]
Gria3 (127675176): glutamate receptor 3 [K05199]
127689862: glutamate receptor 4 [K05200]
Grik1 (127666196): glutamate receptor, ionotropic kainate 1 [K05201]
Grik2 (127669478): glutamate receptor, ionotropic kainate 2 [K05202]
Grik3 (127681263): glutamate receptor, ionotropic kainate 3 [K05203]
Grik4 (127689199): glutamate receptor, ionotropic kainate 4 [K05204]
Grik5 (127673326): glutamate receptor, ionotropic kainate 5 [K05205]
Grin1 (127684083): glutamate receptor ionotropic, NMDA 1 [K05208]
Grin2a (127693998): glutamate receptor ionotropic, NMDA 2A [K05209]
Grin2b (127677723): glutamate receptor ionotropic, NMDA 2B [K05210]
Grin2c (127694166): glutamate receptor ionotropic, NMDA 2C [K05211]
Grin2d (127668907): glutamate receptor ionotropic, NMDA 2D [K05212]
Grin3a (127680241): glutamate receptor ionotropic, NMDA 3A [K05213]
Grin3b (127670717): glutamate receptor ionotropic, NMDA 3B [K05214]
P2rx2 (127672393): P2X purinoceptor 2 [K05216]
P2rx3 (127685548): P2X purinoceptor 3 [K05217]
P2rx4 (127672614): P2X purinoceptor 4 [K05218]
P2rx5 (127693313): P2X purinoceptor 5 [K05219]
P2rx6 (127665841): P2X purinoceptor 6 [K05221]
Pomc (127686731): proopiomelanocortin [K05228]
Agrp (127671865): agouti related protein [K05231]
Tac1 (127677341): tachykinin 1 [K05239]
Tac3 (127670739): tachykinin 3 [K05240]
Tac4 (127694597): tachykinin 4 [K05241]
Slc1a1 (127677688): excitatory amino acid transporter 3 [K05612]
Slc1a2 (127685667): solute carrier family 1 (glial high affinity glutamate transporter), member 2 [K05613]
Slc1a3 (127666535): (RefSeq) excitatory amino acid transporter 1 [K05614]
Slc1a6 (127670845): solute carrier family 1 (high affinity glutamate/aspartate transporter), member 6 [K05617]
Slc1a7 (127681045): solute carrier family 1 (glutamate transporter), member 7 [K05618]
Drd5 (127696691): (RefSeq) D(1B) dopamine receptor [K05840]
Plcb2 (127685738): phosphatidylinositol phospholipase C, beta [K05858; EC 3.1.4.11]
Plcb1 (127685966): phosphatidylinositol phospholipase C, beta [K05858; EC 3.1.4.11]
Plcb4 (127685968): phosphatidylinositol phospholipase C, beta [K05858; EC 3.1.4.11]
Plcb3 (127691402): phosphatidylinositol phospholipase C, beta [K05858; EC 3.1.4.11]
Gnb3 (127679195): (RefSeq) guanine nucleotide-binding protein G(I)/G(S)/G(T) subunit beta-3 [K07825]
Gng2 (127691709): (RefSeq) guanine nucleotide-binding protein G(I)/G(S)/G(O) subunit gamma-2 [K07826]
Adcy1 (127696442): adenylate cyclase 1 [K08041; EC 4.6.1.1]
Adcy2 (127666926): adenylate cyclase 2 [K08042; EC 4.6.1.1]
Adcy3 (127687495): adenylate cyclase 3 [K08043; EC 4.6.1.1]
Adcy4 (127691508): adenylate cyclase 4 [K08044; EC 4.6.1.1]
Adcy5 (127665838): adenylate cyclase 5 [K08045; EC 4.6.1.1]
Adcy6 (127667497): adenylate cyclase 6 [K08046; EC 4.6.1.1]
Adcy7 (127671874): adenylate cyclase 7 [K08047; EC 4.6.1.1]
Adcy8 (127668054): adenylate cyclase 8 [K08048; EC 4.6.1.1]
Adcy9 (127694074): adenylate cyclase 9 [K08049; EC 4.6.1.1]
Slc18a1 (127668543): MFS transporter, DHA1 family, solute carrier family 18 (vesicular amine transporter), member A1/2 [K08155]
Slc18a2 (127685389): MFS transporter, DHA1 family, solute carrier family 18 (vesicular amine transporter), member A1/2 [K08155]
P2ry13 (127683319): (RefSeq) P2Y purinoceptor 13 [K08388]
Slc17a8 (127670533): MFS transporter, ACS family, solute carrier family 17 (sodium-dependent inorganic phosphate cotransporter), member 6/7/8 [K12302]
Slc17a6 (127682166): MFS transporter, ACS family, solute carrier family 17 (sodium-dependent inorganic phosphate cotransporter), member 6/7/8 [K12302]
Slc17a7 (127682409): MFS transporter, ACS family, solute carrier family 17 (sodium-dependent inorganic phosphate cotransporter), member 6/7/8 [K12302]
Slc5a7 (127692715): solute carrier family 5 (high affinity choline transporter), member 7 [K14387]
Slc18a3 (127691656): MFS transporter, DHA1 family, solute carrier family 18 (vesicular acetylcholine transporter), member A3 [K14636]
Slc32a1 (127686185): solute carrier family 32 (vesicular inhibitory amino acid transporter) [K15015]
Pdyn (127684572): proenkephalin B (prodynorphin) [K15840]
Prkcb (127696960): classical protein kinase C beta type [K19662; EC 2.7.11.13]
Prkcg (127667109): classical protein kinase C gamma type [K19663; EC 2.7.11.13]
Ogfr (127686377): (RefSeq) opioid growth factor receptor isoform X1 [K27951]
Ogfrl1 (127692335): (RefSeq) opioid growth factor receptor-like protein 1 isoform X1 [K27951]

This pathway is Neuroactive ligand signaling - Apodemus sylvaticus (European woodmouse).
KEGG pathway asyl04082
Class: Environmental Information Processing > Signaling molecules and interaction
